Organism: Lautropia mirabilis NCTC12852, genome GCF_900637555.1 (Betaproteobacteria); 11 of 11 orthologous groups of one pathway present.

- IlvA, Threonine deaminase (COG1171; EC 4.3.1.19): EL249_RS00520 (WP_005675039.1, 526 aa)
- IlvB, Acetolactate synthase large subunit (COG0028; EC 2.2.1.6): EL249_RS05990 (WP_005673704.1, 602 aa), EL249_RS10735 (WP_267878737.1, 592 aa)
- IlvH, Acetolactate synthase small subunit (COG0440; EC 2.2.1.6): EL249_RS10730 (WP_005672453.1, 164 aa)
- IlvC, Ketol-acid reductoisomerase (COG0059; EC 1.1.1.86): EL249_RS10725 (WP_005672455.1, 338 aa)
- IlvD, Dihydroxyacid dehydratase (COG0129; EC 4.2.1.9): EL249_RS06890 (WP_040531271.1, 611 aa)
- LeuA, Isopropylmalate synthase (COG0119; EC 2.3.3.13): EL249_RS03385 (WP_005674340.1, 553 aa)
- LeuC, 3-isopropylmalate dehydratase large subunit (COG0065; EC 4.2.1.33): EL249_RS07595 (WP_005673331.1, 469 aa)
- LeuD, 3-isopropylmalate dehydratase small subunit (COG0066; EC 4.2.1.33): EL249_RS07600 (WP_040531134.1, 217 aa)
- IlvE, Branched-chain amino acid aminotransferase (COG0115; EC 2.6.1.42): EL249_RS03185 (WP_232002056.1, 271 aa), EL249_RS04795 (WP_005674008.1, 308 aa)
- AspB, Alanine aminotransferase (COG0436; EC 2.6.1.2): EL249_RS04385 (WP_040531651.1, 435 aa), EL249_RS08275 (WP_005673165.1, 410 aa), EL249_RS10890 (WP_005672401.1, 410 aa)
- TyrB, Aromatic amino acid transferase (COG1448; EC 2.6.1.57): EL249_RS08915 (WP_005673008.1, 405 aa)

Pathway or system: Isoleucine, leucine, valine biosynthesis.
